Anaplerotic Reactions in Anditalea andensis LY1
Subsystem of EMBL GEMs Anditalea andensis LY1, a genome-scale metabolic model of Anditalea andensis LY1. It holds 5 reactions and 6 genes.
The model file names no subsystems; reactions are grouped by the subsystem or pathway that their identifiers have in BiGG, VMH, KEGG or MetaCyc, so a group may be only a fragment of its pathway.

1. Malic enzyme (NADP), EC 1.1.1.40
   L-Malate + Nicotinamide adenine dinucleotide phosphate → CO2 + Nicotinamide adenine dinucleotide phosphate - reduced + Pyruvate  (cytosol)
   Genes: WP_035070632.1

2. Inorganic diphosphatase, EC 3.6.1.1
   H2O + Diphosphate → H+ + 2 Phosphate  (cytosol)
   Genes: WP_035068644.1 or WP_035070045.1 or WP_035078586.1

3. Inorganic triphosphatase, EC 3.6.1.25
   H2O + Inorganic triphosphate → H+ + Phosphate + Diphosphate  (cytosol)
   Genes: WP_035068644.1 or WP_035070045.1

4. Phosphoenolpyruvate carboxylase, EC 4.1.1.31
   CO2 + H2O + Phosphoenolpyruvate → H+ + Oxaloacetate + Phosphate  (cytosol)
   Genes: WP_035073054.1

5. Phosphoenolpyruvate carboxykinase, EC 4.1.1.49
   ATP + Oxaloacetate → ADP + CO2 + Phosphoenolpyruvate  (cytosol)
   Genes: WP_035074063.1